MapMan bin: Protein homeostasis > proteolysis > metallopeptidase activities > aminopeptidase activities > M20-class IAA-amino acid hydrolase
Species: Cenchrus purpureus
Database: MapMan bin assignment (PLAZA 5.0)
Identifier: 19.4.5.6.6
Parent bin: Protein homeostasis > proteolysis > metallopeptidase activities > aminopeptidase activities

Genes assigned to this bin (28):
GWHGAORA009060, GWHGAORA009063, GWHGAORA009064, GWHGAORA009065, GWHGAORA013284, GWHGAORA020492, GWHGAORA020493, GWHGAORA020495, GWHGAORA022211, GWHGAORA029024, GWHGAORA031908, GWHGAORA032656, GWHGAORA043678, GWHGAORA044557, GWHGAORA047218, GWHGAORA047219, GWHGAORA047220, GWHGAORA047225, GWHGAORA050070, GWHGAORA050071, GWHGAORA050072, GWHGAORA050113, GWHGAORA050114, GWHGAORA050115, GWHGAORA050116,
GWHGAORA057446, GWHGAORA057458, GWHGAORA062357
